Organism: Panicum hallii
Source: MapMan bin assignment (PLAZA 5.0)

S8-class protease (subtilisin) families (30):
Pahal.7G238700, Pahal.1G338600, Pahal.3G267200, Pahal.4G025700, Pahal.5G144000, Pahal.2G062100, Pahal.1G420700, Pahal.4G315000, Pahal.5G191400, Pahal.2G342200, Pahal.2G306600, Pahal.9G598100, Pahal.5G076600, Pahal.9G535300, Pahal.2G279200, Pahal.2G103500, Pahal.2G061900, Pahal.6G135900, Pahal.5G174000, Pahal.9G294600, Pahal.6G224000, Pahal.7G260900, Pahal.2G061500, Pahal.9G608900, Pahal.9G078000,
Pahal.9G169000, Pahal.4G086600, Pahal.2G061600, Pahal.1G420600, Pahal.2G083900

S9-class plastidial glutamyl (2):
Pahal.2G496800, Pahal.9G491500

S10-class carboxypeptidase (59):
Pahal.8G237900, Pahal.5G377300, Pahal.9G364600, Pahal.7G130300, Pahal.4G161100, Pahal.9G440800, Pahal.2G114900, Pahal.9G364800, Pahal.2G494800, Pahal.9G440700, Pahal.3G369700, Pahal.2G293366, Pahal.3G058600, Pahal.9G445400, Pahal.7G227300, Pahal.7G099800, Pahal.9G445532, Pahal.8G099000, Pahal.5G279200, Pahal.3G369800, Pahal.5G235100, Pahal.2G292800, Pahal.5G481500, Pahal.3G164800, Pahal.4G125100,
Pahal.1G429800, Pahal.9G364700, Pahal.3G058700, Pahal.1G319300, Pahal.2G371500, Pahal.8G188600, Pahal.2G293400, Pahal.3G128500, Pahal.4G299600, Pahal.2G293333, Pahal.2G293100, Pahal.5G377400, Pahal.3G128700, Pahal.3G164500, Pahal.2G293300, Pahal.2G293200, Pahal.9G440900, Pahal.5G481600, Pahal.2G292900, Pahal.1G186000, Pahal.5G377500, Pahal.3G492500, Pahal.9G572300, Pahal.2G293800, Pahal.2G472500,
Pahal.5G102500, Pahal.4G129100, Pahal.1G010000, Pahal.6G304800, Pahal.8G109100, Pahal.9G445466, Pahal.8G205100, Pahal.7G100100, Pahal.9G101901

S1-class protease (10):
Pahal.1G369400, Pahal.1G382900, Pahal.3G117400, Pahal.3G176000, Pahal.3G227200, Pahal.3G277800, Pahal.3G499800, Pahal.4G268000, Pahal.7G177300, Pahal.8G067900

S16-class protease (9):
Pahal.2G344700, Pahal.2G385000, Pahal.2G497100, Pahal.3G209000, Pahal.5G163000, Pahal.8G122500, Pahal.9G421700, Pahal.9G434400, Pahal.9G492000

S49-class plastidial protease (1):
Pahal.1G394900

S54-class protease (RBL)) (19):
Pahal.2G471300, Pahal.9G148300, Pahal.8G265700, Pahal.3G075300, Pahal.9G458800, Pahal.2G338400, Pahal.6G293100, Pahal.7G258100, Pahal.5G406400, Pahal.5G417600, Pahal.5G472700, Pahal.2G287500, Pahal.1G122300, Pahal.5G119900, Pahal.5G058900, Pahal.7G005900, Pahal.9G412100, Pahal.9G631800, Pahal.5G149200

S28-class carboxypeptidase (5):
Pahal.4G067200, Pahal.5G145100, Pahal.8G036200, Pahal.9G190700, Pahal.9G190800

Mitochondrion protease complex (5):
Pahal.1G136000, Pahal.1G272600, Pahal.3G201300, Pahal.4G335400, Pahal.5G064500

Chloroplast protease complex (16):
Pahal.1G251000, Pahal.3G062800, Pahal.3G155200, Pahal.5G147800, Pahal.5G310700, Pahal.5G414800, Pahal.6G022900, Pahal.6G210000, Pahal.7G130400, Pahal.7G130500, Pahal.7G136400, Pahal.9G366000, Pahal.9G433400, Pahal.9G469800, Pahal.9G490800, Pahal.9G532800

MapMan bin: Protein homeostasis > proteolysis > serine-type peptidase activities
Identifier: 19.4.2
Parent bin: Protein homeostasis > proteolysis
Child terms with annotated genes: Protein homeostasis > proteolysis > serine-type peptidase activities > S8-class protease (subtilisin) families (30); Protein homeostasis > proteolysis > serine-type peptidase activities > S9-class plastidial glutamyl peptidase (CGEP) (2); Protein homeostasis > proteolysis > serine-type peptidase activities > S10-class serine carboxypeptidase (SCPL) (59); Protein homeostasis > proteolysis > serine-type peptidase activities > S1-class protease (Deg) (10); Protein homeostasis > proteolysis > serine-type peptidase activities > S16-class protease (LON) (9); Protein homeostasis > proteolysis > serine-type peptidase activities > S49-class plastidial protease (SppA) (1); Protein homeostasis > proteolysis > serine-type peptidase activities > S54-class protease (RBL)) (19); Protein homeostasis > proteolysis > serine-type peptidase activities > S28-class serine carboxypeptidase (5); Protein homeostasis > proteolysis > serine-type peptidase activities > mitochondrion Clp-type protease complex (5); Protein homeostasis > proteolysis > serine-type peptidase activities > chloroplast Clp-type protease complex (16)
